AGORA2 Bifidobacterium adolescentis ERR1203960: Folate metabolism
Organism: Bifidobacterium adolescentis ERR1203960
20 reactions and 12 genes.

reaction | equation | compartment | EC | gene rule | PMID
ADCS: 4-amino-4-deoxychorismate synthase | chorismate + L-glutamine -> 4-amino-4-deoxychorismate + L-glutamate | cytosol | 2.6.1.85 | ERR1203960.contigs.RAST.CDS.804 | -
ADCL: 4-aminobenzoate synthase | 4-amino-4-deoxychorismate -> 4-Aminobenzoate + H+ + Pyruvate | cytosol | 4.1.3.38 | ERR1203960.contigs.RAST.CDS.843 | -
DHPS: dihydropteroate synthase | 2-Amino-4-hydroxy-6-hydroxymethyl-7,8-dihydropteridine + 4-Aminobenzoate -> Dihydropteroate + H2O | cytosol | 2.5.1.15 | ERR1203960.contigs.RAST.CDS.504 | -
DHFS: dihydrofolate synthase | ATP + Dihydropteroate + L-glutamate -> ADP + 7,8-Dihydrofolate + H+ + phosphate | cytosol | 6.3.2.12 | ERR1203960.contigs.RAST.CDS.1698 and ERR1203960.contigs.RAST.CDS.1698 | -
DHFOR2: dihydrofolate reductase | 7,8-Dihydrofolate + NADP+ <-> Folate + NADPH | cytosol | 1.5.1.3 | ERR1203960.contigs.RAST.CDS.482 | -
DHFR: Dihydrofolate Reductase | 7,8-Dihydrofolate + H+ + NADPH <-> NADP+ + 5,6,7,8-Tetrahydrofolate | cytosol | 1.5.1.3 | ERR1203960.contigs.RAST.CDS.482 | -
FPGS_tm: TetrahydrofolateL-glutamate gamma-ligase (ADP-forming) | ATP + L-glutamate + 5,6,7,8-Tetrahydrofolate -> ADP + H+ + phosphate + Tetrahydrofolyl-[Glu](2) | cytosol | 6.3.2.17 | ERR1203960.contigs.RAST.CDS.1698 and ERR1203960.contigs.RAST.CDS.1698 | -
FTHFL: Formate-Tetrahydrofolate Ligase | ATP + Formate + 5,6,7,8-Tetrahydrofolate -> 10-Formyltetrahydrofolate + ADP + phosphate | cytosol | 6.3.2.17 | ERR1203960.contigs.RAST.CDS.972 | -
FPGS7: Folylpolyglutamate Synthetase (10Fthf) | 10-Formyltetrahydrofolate + ATP + 4 L-glutamate -> 10-formyltetrahydrofolate-[Glu](5) + ADP + 3 H2O + H+ + phosphate | cytosol | 6.3.2.17 | ERR1203960.contigs.RAST.CDS.1698 and ERR1203960.contigs.RAST.CDS.1698 | -
MTHFC: Methenyltetrahydrofolate Cyclohydrolase | H2O + 5,10-Methenyltetrahydrofolate <-> 10-Formyltetrahydrofolate + H+ | cytosol | 3.5.4.9 | ERR1203960.contigs.RAST.CDS.972 or (ERR1203960.contigs.RAST.CDS.1171 and ERR1203960.contigs.RAST.CDS.1171) | -
FOLD3: dihydropteroate synthase | 2-Amino-4-hydroxy-6-hydroxymethyl-7,8-dihydropteridine diphosphate + 4-Aminobenzoate -> Dihydropteroate + Diphosphate | cytosol | 2.5.1.15 | ERR1203960.contigs.RAST.CDS.504 | -
AKP1: alkaline phosphatase (Dihydroneopterin) | 7,8-dihydroneopterin 3-triphosphate(4-) + 3 H2O -> Dihydroneopterin + 2 H+ + 3 phosphate | cytosol | 3.1.3.1 | ERR1203960.contigs.RAST.CDS.147 | -
DHNPA: dihydroneopterin aldolase | Dihydroneopterin -> 2-Amino-4-hydroxy-6-hydroxymethyl-7,8-dihydropteridine + glycolaldehyde | cytosol | 4.1.2.25 | ERR1203960.contigs.RAST.CDS.505 | -
FTHFCL: 5-Formethyltetrahydrofolate Cyclo-Ligase | 5-formyltetrahydrofolate(2-) + ATP -> ADP + 5,10-Methenyltetrahydrofolate + phosphate | cytosol | 6.3.3.2 | ERR1203960.contigs.RAST.CDS.1102 | -
MTHFD: Methylenetetrahydrofolate Dehydrogenase (NADP) | 5,10-Methylenetetrahydrofolate + NADP+ <-> 5,10-Methenyltetrahydrofolate + NADPH | cytosol | 1.5.1.5 | ERR1203960.contigs.RAST.CDS.1171 and ERR1203960.contigs.RAST.CDS.1171 | -
METFR: methylenetetrahydrofolate reductase NADPH2 | 5-Methyltetrahydrofolate + NADP+ <-> 2 H+ + 5,10-Methylenetetrahydrofolate + NADPH | cytosol | 1.5.1.20 | ERR1203960.contigs.RAST.CDS.1263 | -
r0120: GTP 7, 8-8, 9-Dihydrolase | GTP + H2O -> Formamidopyrimidine nucleoside triphosphate | cytosol | 3.5.4.16 | ERR1203960.contigs.RAST.CDS.503 | -
r0775: Formamidopyrimidine Nucleoside Triphosphate 7, 8-8, 9-Dihydrolase | Formamidopyrimidine nucleoside triphosphate + H2O -> 2,5-Diaminopyrimidine nucleoside triphosphate + Formate + H+ | cytosol | 3.5.4.16 | ERR1203960.contigs.RAST.CDS.503 | -
r0777: GTP 7, 8-8, 9-Dihydrolase | 2,5-Diaminopyrimidine nucleoside triphosphate -> 2,5-Diamino-6-(5-triphosphoryl-3,4-trihydroxy-2-oxopentyl)- amino-4-oxopyrimidine | cytosol | 3.5.4.16 | ERR1203960.contigs.RAST.CDS.503 | -
r0708: 2-Amino-4-Hydroxy-6- (Erythro-1, 2, 3-Trihydroxypropyl) Dihydropteridine Triphosphate 7, 8-8, 9-Dihydrolase | 7,8-dihydroneopterin 3-triphosphate(4-) + H2O -> 2,5-Diamino-6-(5-triphosphoryl-3,4-trihydroxy-2-oxopentyl)- amino-4-oxopyrimidine | cytosol | 3.5.4.16 | ERR1203960.contigs.RAST.CDS.503 | -

Genes: ERR1203960.contigs.RAST.CDS.843, ERR1203960.contigs.RAST.CDS.804, ERR1203960.contigs.RAST.CDS.147, ERR1203960.contigs.RAST.CDS.482, ERR1203960.contigs.RAST.CDS.1698, ERR1203960.contigs.RAST.CDS.505, ERR1203960.contigs.RAST.CDS.504, ERR1203960.contigs.RAST.CDS.1102, ERR1203960.contigs.RAST.CDS.972, ERR1203960.contigs.RAST.CDS.1263, ERR1203960.contigs.RAST.CDS.1171, ERR1203960.contigs.RAST.CDS.503